MapMan bin: Phytohormone action > signalling peptides > NCRP (non-cysteine-rich-peptide) category > PNP-peptide activity > PNP precursor polypeptide
Species: Arabidopsis thaliana
Database: MapMan bin assignment (PLAZA 5.0)
Identifier: 11.10.1.12.1
Parent bin: Phytohormone action > signalling peptides > NCRP (non-cysteine-rich-peptide) category > PNP-peptide activity

Genes assigned to this bin (2):
- AT4G30380 (Barwin-related endoglucanase)
- PNP-A (plant natriuretic peptide A)
